Pathway: Quorum sensing - Thiospirochaeta perfilievii
KEGG pathway sper02024
Organism: Thiospirochaeta perfilievii (Prokaryotes > Bacteria > Spirochaetota > Thiospirochaeta)
Derived from the reference map by orthology, which does not show that the pathway is active here.
Class: Cellular Processes > Cellular community - prokaryotes

[Interactions and regulation (reference wiring, genes placed by orthology)]
  EW093_04785 [luxS] is linked to R-THMF (relation type not given).

[Genes]
  EW093_04785: S-ribosylhomocysteine lyase [K07173; EC 4.4.1.21]
  EW093_15720: anthranilate synthase component I [K01657; EC 4.1.3.27]
  EW093_01765: 3-deoxy-7-phosphoheptulonate synthase [K01626; EC 2.5.1.54]
  EW093_07985: antibiotic biosynthesis monooxygenase [K11530; EC 5.3.1.32]
  EW093_05430: amino acid ABC transporter substrate-binding protein [K01999]
  EW093_05435: amino acid ABC transporter substrate-binding protein [K01999]
  EW093_09630: branched-chain amino acid ABC transporter substrate-binding protein [K01999]
  EW093_09625: branched-chain amino acid ABC transporter permease LivH [K01997]
  EW093_09620: branched-chain amino acid ABC transporter permease [K01998]
  EW093_09615: ABC transporter ATP-binding protein [K01995]
  EW093_09610: ABC transporter ATP-binding protein [K01996]
  EW093_03830: long-chain fatty acid--CoA ligase [K01897; EC 6.2.1.3]
  EW093_08470: hypothetical protein [K01897; EC 6.2.1.3]
  EW093_09000: hypothetical protein [K01897; EC 6.2.1.3]
  EW093_12815: long-chain fatty acid--CoA ligase [K01897; EC 6.2.1.3]
  EW093_09065: cyclic nucleotide-binding domain-containing protein [K10914]
  EW093_16220: Crp/Fnr family transcriptional regulator [K10914]
  ribD (EW093_07475): bifunctional diaminohydroxyphosphoribosylaminopyrimidine deaminase/5-amino-6-(5-phosphoribosylamino)uracil reductase RibD [K11752; EC 3.5.4.26, 1.1.1.193]
  EW093_14830: hypothetical protein [K09936]
  EW093_16365: peptide ABC transporter substrate-binding protein [K15580]
  EW093_16370: ABC transporter permease subunit [K15581]
  EW093_16375: ABC transporter permease [K15582]
  EW093_16380: ABC transporter ATP-binding protein [K15583]
  EW093_16385: ATP-binding cassette domain-containing protein [K10823]
  EW093_02185: peptidase domain-containing ABC transporter [K20344]
  EW093_02180: hypothetical protein [K20345]
  EW093_03815: ABC transporter substrate-binding protein [K02035]
  EW093_08955: peptide ABC transporter substrate-binding protein [K02035]
  EW093_14615: ABC transporter substrate-binding protein [K02035]
  EW093_03810: ABC transporter permease [K02033]
  EW093_09340: ABC transporter permease subunit [K02033]
  EW093_14620: ABC transporter permease [K02033]
  EW093_03805: ABC transporter permease [K02034]
  EW093_09345: ABC transporter permease subunit [K02034]
  EW093_14625: ABC transporter permease subunit [K02034]
  EW093_03800: ABC transporter ATP-binding protein [K02031]
  EW093_14630: ABC transporter ATP-binding protein [K02031]
  EW093_03795: ATP-binding cassette domain-containing protein [K02032]
  EW093_08685: membrane protein insertase YidC [K03217]
  secE (EW093_10630): preprotein translocase subunit SecE [K03073]
  secG (EW093_14485): preprotein translocase subunit SecG [K03075]
  secY (EW093_10790): preprotein translocase subunit SecY [K03076]
  yajC (EW093_05900): preprotein translocase subunit YajC [K03210]
  secA (EW093_14065): preprotein translocase subunit SecA [K03070; EC 7.4.2.8]
  ftsY (EW093_03460): signal recognition particle-docking protein FtsY [K03110]
  ffh (EW093_03670): signal recognition particle protein [K03106; EC 3.6.5.4]
